One subsystem of AGORA2 Alistipes onderdonkii ERR1203947, a genome-scale metabolic model of Alistipes onderdonkii ERR1203947, version 2.01: 112 reactions and 99 genes.

reaction | equation | compartment | EC | gene rule | PMID
Demand for ATP, Cytosolic | ATP + Water => ADP + proton + hydrogenphosphate | cytosol | - | - | -
DNA replication | => DNA replication | cytosol | - | unknown genes and ERR1203947.contigs.RAST.CDS.1677 and unknown genes and ERR1203947.contigs.RAST.CDS.1487 and ERR1203947.contigs.RAST.CDS.589 and ERR1203947.contigs.RAST.CDS.802 and ERR1203947.contigs.RAST.CDS.3149 and ERR1203947.contigs.RAST.CDS.2710 and (ERR1203947.contigs.RAST.CDS.2335 or ERR1203947.contigs.RAST.CDS.3186 or ERR1203947.contigs.RAST.CDS.2018 or ERR1203947.contigs.RAST.CDS.2380 or ERR1203947.contigs.RAST.CDS.552) and unknown genes and ERR1203947.contigs.RAST.CDS.1352 and ERR1203947.contigs.RAST.CDS.1424 and ERR1203947.contigs.RAST.CDS.1661 and ERR1203947.contigs.RAST.CDS.794 and ERR1203947.contigs.RAST.CDS.1820 and ERR1203947.contigs.RAST.CDS.2541 and ERR1203947.contigs.RAST.CDS.2094 and ERR1203947.contigs.RAST.CDS.813 and ERR1203947.contigs.RAST.CDS.793 | -
Protein biosynthesis | => Protein biosynthesis | cytosol | - | ERR1203947.contigs.RAST.CDS.1614 and ERR1203947.contigs.RAST.CDS.2095 and ERR1203947.contigs.RAST.CDS.1862 and ERR1203947.contigs.RAST.CDS.1819 and ERR1203947.contigs.RAST.CDS.1615 and ERR1203947.contigs.RAST.CDS.1610 and ERR1203947.contigs.RAST.CDS.1605 and ERR1203947.contigs.RAST.CDS.329 and unknown gene and ERR1203947.contigs.RAST.CDS.1858 and ERR1203947.contigs.RAST.CDS.1604 and ERR1203947.contigs.RAST.CDS.2703 and ERR1203947.contigs.RAST.CDS.1590 and unknown gene and ERR1203947.contigs.RAST.CDS.1617 and ERR1203947.contigs.RAST.CDS.1616 and ERR1203947.contigs.RAST.CDS.665 and ERR1203947.contigs.RAST.CDS.2517 and unknown gene and ERR1203947.contigs.RAST.CDS.1600 and ERR1203947.contigs.RAST.CDS.966 and ERR1203947.contigs.RAST.CDS.3021 and ERR1203947.contigs.RAST.CDS.2800 and ERR1203947.contigs.RAST.CDS.2151 and ERR1203947.contigs.RAST.CDS.1608 and ERR1203947.contigs.RAST.CDS.1175 and ERR1203947.contigs.RAST.CDS.666 and ERR1203947.contigs.RAST.CDS.1602 and ERR1203947.contigs.RAST.CDS.1597 and ERR1203947.contigs.RAST.CDS.2801 and ERR1203947.contigs.RAST.CDS.1609 and ERR1203947.contigs.RAST.CDS.1586 and ERR1203947.contigs.RAST.CDS.3089 and ERR1203947.contigs.RAST.CDS.2681 and ERR1203947.contigs.RAST.CDS.1650 and ERR1203947.contigs.RAST.CDS.3124 and ERR1203947.contigs.RAST.CDS.1611 and ERR1203947.contigs.RAST.CDS.1588 and ERR1203947.contigs.RAST.CDS.2282 and ERR1203947.contigs.RAST.CDS.1613 and ERR1203947.contigs.RAST.CDS.863 and ERR1203947.contigs.RAST.CDS.2143 and ERR1203947.contigs.RAST.CDS.1598 and ERR1203947.contigs.RAST.CDS.1592 and ERR1203947.contigs.RAST.CDS.1612 and ERR1203947.contigs.RAST.CDS.1857 and ERR1203947.contigs.RAST.CDS.1603 and ERR1203947.contigs.RAST.CDS.2802 and ERR1203947.contigs.RAST.CDS.2773 and ERR1203947.contigs.RAST.CDS.1619 and ERR1203947.contigs.RAST.CDS.1834 and ERR1203947.contigs.RAST.CDS.862 and ERR1203947.contigs.RAST.CDS.1591 and ERR1203947.contigs.RAST.CDS.2005 and ERR1203947.contigs.RAST.CDS.2772 and ERR1203947.contigs.RAST.CDS.2159 and ERR1203947.contigs.RAST.CDS.1132 and ERR1203947.contigs.RAST.CDS.3115 and ERR1203947.contigs.RAST.CDS.1593 and ERR1203947.contigs.RAST.CDS.937 and ERR1203947.contigs.RAST.CDS.649 and ERR1203947.contigs.RAST.CDS.1620 and ERR1203947.contigs.RAST.CDS.2587 and ERR1203947.contigs.RAST.CDS.1607 and ERR1203947.contigs.RAST.CDS.641 and ERR1203947.contigs.RAST.CDS.3109 and ERR1203947.contigs.RAST.CDS.2789 and ERR1203947.contigs.RAST.CDS.1606 and ERR1203947.contigs.RAST.CDS.328 and unknown gene and ERR1203947.contigs.RAST.CDS.1599 and ERR1203947.contigs.RAST.CDS.1621 and ERR1203947.contigs.RAST.CDS.1859 and ERR1203947.contigs.RAST.CDS.1601 and unknown genes and ERR1203947.contigs.RAST.CDS.864 | -
RNA transcription | => RNA transcription | cytosol | - | ERR1203947.contigs.RAST.CDS.1589 and ERR1203947.contigs.RAST.CDS.2127 and ERR1203947.contigs.RAST.CDS.2803 and unknown gene and ERR1203947.contigs.RAST.CDS.250 and unknown genes and ERR1203947.contigs.RAST.CDS.276 and ERR1203947.contigs.RAST.CDS.1691 and ERR1203947.contigs.RAST.CDS.982 and unknown gene and ERR1203947.contigs.RAST.CDS.2804 and unknown gene | -
Boundary reactions, cytosol, leaves the system: 5-deoxyribose.
Boundary reactions, extracellular space, both ways: meso-2,6-Diaminoheptanedioate; 2-Oxobutanoate; 4-Aminobutanoate; Acetate; N-acetyl-D-glucosamine; Adenosine; Adenosylcobalamin; 2-Oxoglutarate; L-alanyl-L-aspartate; L-alanyl-L-glutamine; L-alanyl-L-glutamate; L-alanylglycine; L-alanyl-L-histidine; L-alanyl-L-leucine; L-alanyl-L-threonine; L-arabinose; Arabinotriose; Arbutin; L-arginine; calcium(2+); Cob(I)alamin; Cob(II)alamin; Cadmium; L-cysteinylglycine; Citrate; Chloride; Carbon dioxide; Co2+; chromate; Cu2+; Cytidine; 2-deoxyadenosine; Deoxycytidine; Deoxyguanosine; Deoxyinosine; Deoxyuridine; Fe2+; Fe3+; Folate; Formate; D-Fructose; Fumarate; galactitol; D-Galacturonate; D-Glucosamine; D-glucose; D-glucuronate; L-glutamate; Glycyl-L-asparagine; Glycyl-L-aspartate; Glycerol; Glycerol 3-phosphate; Gly-Cys; Glycyl-L-glutamine; Glycyl-L-glutamate; Glycylleucine; Glycyl-L-methionine; Glycylphenylalanine; Glycylproline; Glycyl-L-tyrosine; Guanosine; proton; Water; Indole; Inosine; potassium; D-lactate; L-leucine; Maltose; D-Mannose; mannotriose (beta-1,4); L-methionyl-L-alanine; magnesium; Mn2+; D-Mannitol; Menaquinone 7; Sodium; Nicotinate; Ammonium; O2; octadecanoate (n-C18:0); L-phenylalanine; Protoheme; hydrogenphosphate; Diphosphate; Putrescine; Raffinose; Riboflavin; L-Rhamnose; Salicin; D-glucitol; L-serine; Siroheme; sulfate; Spermidine; Succinate; Sucrose; Thiamin; Thymidine; Trehalose; L-tryptophan; tetradecanoate (n-C14:0); L-tyrosine; Uridine; aldehydo-D-xylose; Zinc.
Boundary reactions, cytosol, both ways: Produced biomass.

Subsystem: Exchange/demand reaction